A KEGG organism pathway
Organism: Naumovozyma castellii (Eukaryotes > Fungi > Ascomycetes > Saccharomycetes)
Genes are placed on KEGG's reference pathway by orthology. The organism may not use every step.

## Reaction sequence 1
Step 1: D-Galactose <=> alpha-D-Galactose (R10619, EC 5.1.3.3). Catalysed by aldose 1-epimerase: NCAS0E01670 (NCAS_0E01670).
Step 2: alpha-D-Galactose => alpha-D-Galactose 1-phosphate. ATP + alpha-D-Galactose <=> ADP + alpha-D-Galactose 1-phosphate (R01092, EC 2.7.1.6). Catalysed by galactokinase: NCAS0A10200 (NCAS_0A10200), NCAS0E01660 (NCAS_0E01660).
Step 3: alpha-D-Galactose 1-phosphate + UDP-glucose <=> UDP-alpha-D-galactose + D-Glucose 1-phosphate. UDP-glucose + alpha-D-Galactose 1-phosphate <=> D-Glucose 1-phosphate + UDP-alpha-D-galactose (R00955, EC 2.7.7.12). Catalysed by UDPglucose--hexose-1-phosphate uridylyltransferase: NCAS0A10190 (NCAS_0A10190), NCAS0E01680 (NCAS_0E01680).
Step 4: UDP-alpha-D-galactose <=> UDP-glucose. UDP-glucose <=> UDP-alpha-D-galactose (R00291, EC 5.1.3.2). Catalysed by UDP-glucose 4-epimerase: NCAS0E01670.

## Further reactions
  D-Tagatose 6-phosphate <=> D-Tagatose 1,6-bisphosphate. D-Tagatose 6-phosphate + ATP <=> D-Tagatose 1,6-bisphosphate + ADP (R03236, EC 2.7.1.11). Catalysed by 6-phosphofructokinase 1: NCAS0D04360 (NCAS_0D04360), NCAS0F00490 (NCAS_0F00490).
  D-Tagatose 6-phosphate <=> D-Tagatose 1,6-bisphosphate. CTP + D-Tagatose 6-phosphate <=> CDP + D-Tagatose 1,6-bisphosphate (R03237, EC 2.7.1.11). Catalysed by 6-phosphofructokinase 1: NCAS0D04360, NCAS0F00490.
  D-Tagatose 6-phosphate <=> D-Tagatose 1,6-bisphosphate. UTP + D-Tagatose 6-phosphate <=> UDP + D-Tagatose 1,6-bisphosphate (R03238, EC 2.7.1.11). Catalysed by 6-phosphofructokinase 1: NCAS0D04360, NCAS0F00490.
  D-Tagatose 6-phosphate <=> D-Tagatose 1,6-bisphosphate. ITP + D-Tagatose 6-phosphate <=> IDP + D-Tagatose 1,6-bisphosphate (R03239, EC 2.7.1.11). Catalysed by 6-phosphofructokinase 1: NCAS0D04360, NCAS0F00490.
  alpha-D-Glucose <=> alpha-D-Glucose 6-phosphate. ATP + alpha-D-Glucose <=> ADP + alpha-D-Glucose 6-phosphate (R01786, EC 2.7.1.1). Catalysed by hexokinase: NCAS0A00340 (NCAS_0A00340), NCAS0B08930 (NCAS_0B08930), NCAS0E00180 (NCAS_0E00180), NCAS0F04080 (NCAS_0F04080).
  D-Glucose 1-phosphate <=> UDP-glucose. UTP + D-Glucose 1-phosphate <=> Diphosphate + UDP-glucose (R00289, EC 2.7.7.9). Catalysed by UTP--glucose-1-phosphate uridylyltransferase: NCAS0A12570 (NCAS_0A12570).
  D-Glucose 1-phosphate <=> alpha-D-Glucose 6-phosphate (R00959, EC 5.4.2.2). Catalysed by phosphoglucomutase: NCAS0A04350 (NCAS_0A04350), NCAS0C00410 (NCAS_0C00410), NCAS0F01470 (NCAS_0F01470).

This pathway is Galactose metabolism - Naumovozyma castellii.
KEGG pathway ncs00052
Class: Metabolism > Carbohydrate metabolism

## Modules complete in this genome
  Galactose degradation, Leloir pathway, galactose => alpha-D-glucose-1P (M00632)
  UDP-Gal biosynthesis, Gal => UDP-Gal (M00554)
